Lipopolysaccharide biosynthesis in Terriglobus roseus

Class: Bacterial outer membrane biogenesis. Proteins placed by automatic annotation (unreviewed entries).

Member: 3-deoxy-8-phosphooctulonate synthase (EC 2.5.1.55). Genes: kdsA (SAMN05444167_2639, A0A1G7LVQ7)
  D-arabinose 5-phosphate + phosphoenolpyruvate + H2O = 3-deoxy-alpha-D-manno-2-octulosonate-8-phosphate + phosphate [RHEA:14053]
